Glycerophospholipid metabolism in Massilia putida 6NM 7T
Subsystem of EMBL GEMs Massilia putida 6NM 7T, a genome-scale metabolic model of Massilia putida 6NM 7T. It holds 131 reactions and 17 genes.
The model file names no subsystems; reactions are grouped by the subsystem or pathway that their identifiers have in BiGG, VMH, KEGG or MetaCyc, so a group may be only a fragment of its pathway.

reaction | equation | compartment | EC | gene rule | PMID
Acyl-(acyl carrier protein):phosphate acyltransferase (C12:0) | Dodecanoyl-ACP (n-C12:0ACP) + H+ + Phosphate -> Acyl carrier protein + Dodecanoly-phosphate (n-C12:0) | cytosol | - | WP_075792296.1 or (WP_036168404.1 and WP_075792296.1) | -
Acyl-phosphate:glycerol-3-phosphate acyltransferase (C12:0) | Dodecanoly-phosphate (n-C12:0) + Glycerol 3-phosphate -> 1-dodecanoyl-sn-glycerol 3-phosphate + H+ + Phosphate | cytosol | - | WP_075793221.1 | -
1-tetradecanoyl-sn-glycerol 3-phosphate O-acyltransferase (n-C12:0) | 1-dodecanoyl-sn-glycerol 3-phosphate + Dodecanoyl-ACP (n-C12:0ACP) -> Acyl carrier protein + 1,2-didodecanoyl-sn-glycerol 3-phosphate | cytosol | 2.3.1.51 | WP_083685096.1 | -
CDP-diacylglycerol synthetase (n-C12:0) | CTP + H+ + 1,2-didodecanoyl-sn-glycerol 3-phosphate -> CDP-1,2-didodecanoylglycerol + Diphosphate | cytosol | 2.7.7.41 | WP_075791934.1 | -
Phosphatidylglycerol synthase (n-C12:0) | CDP-1,2-didodecanoylglycerol + Glycerol 3-phosphate -> CMP + H+ + Phosphatidylglycerophosphate (didodecanoyl, n-C12:0) | cytosol | 2.7.8.5 | WP_075792278.1 | -
Phosphatidylserine syntase (n-C12:0) | CDP-1,2-didodecanoylglycerol + L-Serine -> CMP + H+ + Phosphatidylserine (didodecanoyl, n-C12:0) | cytosol | 2.7.8.8 | WP_075792473.1 or WP_075793660.1 | -
Phosphatidylserine decarboxylase (n-C12:0) | H+ + Phosphatidylserine (didodecanoyl, n-C12:0) -> CO2 + Phosphatidylethanolamine (didodecanoyl, n-C12:0) | cytosol | 4.1.1.65 | WP_075796700.1 | -
Acyl-(acyl carrier protein):phosphate acyltransferase (C14:0) | H+ + Myristoyl-ACP (n-C14:0ACP) + Phosphate -> Acyl carrier protein + Tetradecanoyl-phosphate (n-C14:0) | cytosol | - | WP_075792296.1 or (WP_036168404.1 and WP_075792296.1) | -
Acyl-phosphate:glycerol-3-phosphate acyltransferase (C14:0) | Glycerol 3-phosphate + Tetradecanoyl-phosphate (n-C14:0) -> 1-tetradecanoyl-sn-glycerol 3-phosphate + H+ + Phosphate | cytosol | - | WP_075793221.1 | -
1-tetradecanoyl-sn-glycerol 3-phosphate O-acyltransferase (n-C14:0) | 1-tetradecanoyl-sn-glycerol 3-phosphate + Myristoyl-ACP (n-C14:0ACP) -> Acyl carrier protein + 1,2-ditetradecanoyl-sn-glycerol 3-phosphate | cytosol | 2.3.1.51 | WP_083685096.1 | -
CDP-diacylglycerol synthetase (n-C14:0) | CTP + H+ + 1,2-ditetradecanoyl-sn-glycerol 3-phosphate -> CDP-1,2-ditetradecanoylglycerol + Diphosphate | cytosol | 2.7.7.41 | WP_075791934.1 | -
Phosphatidylglycerol synthase (n-C14:0) | CDP-1,2-ditetradecanoylglycerol + Glycerol 3-phosphate -> CMP + H+ + Phosphatidylglycerophosphate (ditetradecanoyl, n-C14:0) | cytosol | - | WP_075792278.1 | -
Phosphatidylserine syntase (n-C14:0) | CDP-1,2-ditetradecanoylglycerol + L-Serine -> CMP + H+ + Phosphatidylserine (ditetradecanoyl, n-C14:0) | cytosol | - | WP_075793660.1 | -
Phosphatidylserine decarboxylase (n-C14:0) | H+ + Phosphatidylserine (ditetradecanoyl, n-C14:0) -> CO2 + Phosphatidylethanolamine (ditetradecanoyl, n-C14:0) | cytosol | - | WP_075796700.1 | -
Acyl-(acyl carrier protein):phosphate acyltransferase (C14:1) | H+ + Phosphate + Cis-tetradec-7-enoyl-[acyl-carrier protein] (n-C14:1) -> Acyl carrier protein + Tetradecanoyl-phosphate (n-C14:1) | cytosol | - | WP_075792296.1 or (WP_036168404.1 and WP_075792296.1) | -
Acyl-phosphate:glycerol-3-phosphate acyltransferase (C14:1) | Glycerol 3-phosphate + Tetradecanoyl-phosphate (n-C14:1) -> 1-tetradec-7-enoyl-sn-glycerol 3-phosphate + H+ + Phosphate | cytosol | - | WP_075793221.1 | -
1-tetradec-7-enoyl-sn-glycerol 3-phosphate O-acyltransferase (n-C14:1) | 1-tetradec-7-enoyl-sn-glycerol 3-phosphate + Cis-tetradec-7-enoyl-[acyl-carrier protein] (n-C14:1) -> Acyl carrier protein + 1,2-ditetradec-7-enoyl-sn-glycerol 3-phosphate | cytosol | 2.3.1.51 | WP_083685096.1 | -
CDP-diacylglycerol synthetase (n-C14:1) | CTP + H+ + 1,2-ditetradec-7-enoyl-sn-glycerol 3-phosphate -> CDP-1,2-ditetradec-7-enoylglycerol + Diphosphate | cytosol | 2.7.7.41 | WP_075791934.1 | -
Phosphatidylglycerol synthase (n-C14:1) | CDP-1,2-ditetradec-7-enoylglycerol + Glycerol 3-phosphate -> CMP + H+ + Phosphatidylglycerophosphate (ditetradec-7-enoyl, n-C14:1) | cytosol | - | WP_075792278.1 | -
Phosphatidylserine syntase (n-C14:1) | CDP-1,2-ditetradec-7-enoylglycerol + L-Serine -> CMP + H+ + Phosphatidylserine (ditetradec-7-enoyl, n-C14:1) | cytosol | - | WP_075793660.1 | -
Phosphatidylserine decarboxylase (n-C14:1) | H+ + Phosphatidylserine (ditetradec-7-enoyl, n-C14:1) -> CO2 + Phosphatidylethanolamine (ditetradec-7-enoyl, n-C14:1) | cytosol | - | WP_075796700.1 | -
Acyl-(acyl carrier protein):phosphate acyltransferase (C16:0) | H+ + Palmitoyl-ACP (n-C16:0ACP) + Phosphate -> Acyl carrier protein + Hexadecanoyl-phosphate (n-C16:0) | cytosol | - | WP_075792296.1 or (WP_036168404.1 and WP_075792296.1) | -
Acyl-phosphate:glycerol-3-phosphate acyltransferase (C16:0) | Glycerol 3-phosphate + Hexadecanoyl-phosphate (n-C16:0) -> 1-hexadecanoyl-sn-glycerol 3-phosphate + H+ + Phosphate | cytosol | - | WP_075793221.1 | -
1-hexadecanoyl-sn-glycerol 3-phosphate O-acyltransferase (n-C16:0) | 1-hexadecanoyl-sn-glycerol 3-phosphate + Palmitoyl-ACP (n-C16:0ACP) -> Acyl carrier protein + 1,2-dihexadecanoyl-sn-glycerol 3-phosphate | cytosol | 2.3.1.51 | WP_083685096.1 | -
CDP-diacylglycerol synthetase (n-C16:0) | CTP + H+ + 1,2-dihexadecanoyl-sn-glycerol 3-phosphate -> CDP-1,2-dihexadecanoylglycerol + Diphosphate | cytosol | 2.7.7.41 | WP_075791934.1 | -
CDPPT160 | CDP-1,2-dihexadecanoylglycerol + Myo-Inositol -> CMP + H+ + Phosphatidyl 1D myo inositol | cytosol | - | - | -
Phosphatidylglycerol synthase (n-C16:0) | CDP-1,2-dihexadecanoylglycerol + Glycerol 3-phosphate -> CMP + H+ + Phosphatidylglycerophosphate (dihexadecanoyl, n-C16:0) | cytosol | 2.7.8.5 | WP_075792278.1 | -
Phosphatidylserine syntase (n-C16:0) | CDP-1,2-dihexadecanoylglycerol + L-Serine -> CMP + H+ + Phosphatidylserine (dihexadecanoyl, n-C16:0) | cytosol | 2.7.8.8 | WP_075792473.1 or WP_075793660.1 | -
Phosphatidylserine decarboxylase (n-C16:0) | H+ + Phosphatidylserine (dihexadecanoyl, n-C16:0) -> CO2 + Phosphatidylethanolamine (dihexadecanoyl, n-C16:0) | cytosol | 4.1.1.65 | WP_075796700.1 | -
Phosphatidate phosphatase (n-C16:0) | H2O + 1,2-dihexadecanoyl-sn-glycerol 3-phosphate -> 1,2-Diacyl-sn-glycerol (dihexadecanoyl, n-C16:0) + Phosphate | cytosol | 3.1.3.4 | WP_075794656.1 | -
Diacylglycerol kinase (n-C16:0) | 1,2-Diacyl-sn-glycerol (dihexadecanoyl, n-C16:0) + ATP -> ADP + H+ + 1,2-dihexadecanoyl-sn-glycerol 3-phosphate | cytosol | 2.7.1.107 | WP_075792991.1 | -
Acyl-(acyl carrier protein):phosphate acyltransferase (C16:1) | H+ + Cis-hexadec-9-enoyl-[acyl-carrier protein] (n-C16:1) + Phosphate -> Acyl carrier protein + Hexadecanoyl-phosphate (n-C16:1) | cytosol | - | WP_075792296.1 or (WP_036168404.1 and WP_075792296.1) | -
Acyl-phosphate:glycerol-3-phosphate acyltransferase (C16:1) | Glycerol 3-phosphate + Hexadecanoyl-phosphate (n-C16:1) -> 1-hexadec-9-enoyl-sn-glycerol 3-phosphate + H+ + Phosphate | cytosol | - | WP_075793221.1 | -
1-hexadec-7-enoyl-sn-glycerol 3-phosphate O-acyltransferase (n-C16:1) | 1-hexadec-9-enoyl-sn-glycerol 3-phosphate + Cis-hexadec-9-enoyl-[acyl-carrier protein] (n-C16:1) -> Acyl carrier protein + 1,2-dihexadec-9-enoyl-sn-glycerol 3-phosphate | cytosol | 2.3.1.51 | WP_083685096.1 | -
CDP-diacylglycerol synthetase (n-C16:1) | CTP + H+ + 1,2-dihexadec-9-enoyl-sn-glycerol 3-phosphate -> CDP-1,2-dihexadec-9-enoylglycerol + Diphosphate | cytosol | 2.7.7.41 | WP_075791934.1 | -
Phosphatidylglycerol synthase (n-C16:1) | CDP-1,2-dihexadec-9-enoylglycerol + Glycerol 3-phosphate -> CMP + H+ + Phosphatidylglycerophosphate (dihexadec-9-enoyl, n-C16:1) | cytosol | 2.7.8.5 | WP_075792278.1 | -
Phosphatidylserine syntase (n-C16:1) | CDP-1,2-dihexadec-9-enoylglycerol + L-Serine -> CMP + H+ + Phosphatidylserine (dihexadec-9-enoyl, n-C16:1) | cytosol | 2.7.8.8 | WP_075792473.1 or WP_075793660.1 | -
Phosphatidylserine decarboxylase (n-C16:1) | H+ + Phosphatidylserine (dihexadec-9-enoyl, n-C16:1) -> CO2 + Phosphatidylethanolamine (dihexadec-9enoyl, n-C16:1) | cytosol | 4.1.1.65 | WP_075796700.1 | -
Acyl-(acyl carrier protein):phosphate acyltransferase (C18:0) | H+ + Octadecanoyl-ACP (n-C18:0ACP) + Phosphate -> Acyl carrier protein + Octadecanoyl-phosphate (n-C18:0) | cytosol | - | WP_075792296.1 or (WP_036168404.1 and WP_075792296.1) | -
Acyl-phosphate:glycerol-3-phosphate acyltransferase (C18:0) | Glycerol 3-phosphate + Octadecanoyl-phosphate (n-C18:0) -> 1-octadecanoyl-sn-glycerol 3-phosphate + H+ + Phosphate | cytosol | - | WP_075793221.1 | -
1-octadecanoyl-sn-glycerol 3-phosphate O-acyltransferase (n-C18:0) | 1-octadecanoyl-sn-glycerol 3-phosphate + Octadecanoyl-ACP (n-C18:0ACP) -> Acyl carrier protein + 1,2-dioctadecanoyl-sn-glycerol 3-phosphate | cytosol | 2.3.1.51 | WP_083685096.1 | -
CDP-diacylglycerol synthetase (n-C18:0) | CTP + H+ + 1,2-dioctadecanoyl-sn-glycerol 3-phosphate -> CDP-1,2-dioctadecanoylglycerol + Diphosphate | cytosol | 2.7.7.41 | WP_075791934.1 | -
Phosphatidylglycerol synthase (n-C18:0) | CDP-1,2-dioctadecanoylglycerol + Glycerol 3-phosphate -> CMP + H+ + Phosphatidylglycerophosphate (dioctadecanoyl, n-C18:0) | cytosol | 2.7.8.5 | WP_075792278.1 | -
Phosphatidylserine syntase (n-C18:0) | CDP-1,2-dioctadecanoylglycerol + L-Serine -> CMP + H+ + Phosphatidylserine (dioctadecanoyl, n-C18:0) | cytosol | 2.7.8.8 | WP_075792473.1 or WP_075793660.1 | -
Phosphatidylserine decarboxylase (n-C18:0) | H+ + Phosphatidylserine (dioctadecanoyl, n-C18:0) -> CO2 + Phosphatidylethanolamine (dioctadecanoyl, n-C18:0) | cytosol | 4.1.1.65 | WP_075796700.1 | -
Acyl-(acyl carrier protein):phosphate acyltransferase (C18:1) | H+ + Cis-octadec-11-enoyl-[acyl-carrier protein] (n-C18:1) + Phosphate -> Acyl carrier protein + Octadecanoyl-phosphate (n-C18:1) | cytosol | - | WP_075792296.1 or (WP_036168404.1 and WP_075792296.1) | -
Acyl-phosphate:glycerol-3-phosphate acyltransferase (C18:1) | Glycerol 3-phosphate + Octadecanoyl-phosphate (n-C18:1) -> 1-octadec-11-enoyl-sn-glycerol 3-phosphate + H+ + Phosphate | cytosol | - | WP_075793221.1 | -
1-octadec-7-enoyl-sn-glycerol 3-phosphate O-acyltransferase (n-C18:1) | 1-octadec-11-enoyl-sn-glycerol 3-phosphate + Cis-octadec-11-enoyl-[acyl-carrier protein] (n-C18:1) -> Acyl carrier protein + 1,2-dioctadec-11-enoyl-sn-glycerol 3-phosphate | cytosol | 2.3.1.51 | WP_083685096.1 | -
CDP-diacylglycerol synthetase (n-C18:1) | CTP + H+ + 1,2-dioctadec-11-enoyl-sn-glycerol 3-phosphate -> CDP-1,2-dioctadec-11-enoylglycerol + Diphosphate | cytosol | 2.7.7.41 | WP_075791934.1 | -
Phosphatidylglycerol synthase (n-C18:1) | CDP-1,2-dioctadec-11-enoylglycerol + Glycerol 3-phosphate -> CMP + H+ + Phosphatidylglycerophosphate (dioctadec-11-enoyl, n-C18:1) | cytosol | 2.7.8.5 | WP_075792278.1 | -
Phosphatidylserine syntase (n-C18:1) | CDP-1,2-dioctadec-11-enoylglycerol + L-Serine -> CMP + H+ + Phosphatidylserine (dioctadec-11-enoyl, n-C18:1) | cytosol | 2.7.8.8 | WP_075792473.1 or WP_075793660.1 | -
Phosphatidylserine decarboxylase (n-C18:1) | H+ + Phosphatidylserine (dioctadec-11-enoyl, n-C18:1) -> CO2 + Phosphatidylethanolamine (dioctadec-11-enoyl, n-C18:1) | cytosol | 4.1.1.65 | WP_075796700.1 | -
Diacylglycerol kinase (n-C12:0) | 1,2-Diacyl-sn-glycerol (didodecanoyl, n-C12:0) + ATP -> ADP + H+ + 1,2-didodecanoyl-sn-glycerol 3-phosphate | cytosol | - | WP_075792991.1 | -
Diacylglycerol kinase (n-C14:0) | 1,2-Diacyl-sn-glycerol (ditetradecanoyl, n-C14:0) + ATP -> ADP + H+ + 1,2-ditetradecanoyl-sn-glycerol 3-phosphate | cytosol | - | WP_075792991.1 | -
Diacylglycerol kinase (n-C14:1) | 1,2-Diacyl-sn-glycerol (ditetradec-7-enoyl, n-C14:1) + ATP -> ADP + H+ + 1,2-ditetradec-7-enoyl-sn-glycerol 3-phosphate | cytosol | - | WP_075792991.1 | -
Diacylglycerol kinase (n-C16:1) | 1,2-Diacyl-sn-glycerol (dihexadec-9-enoyl, n-C16:1) + ATP -> ADP + H+ + 1,2-dihexadec-9-enoyl-sn-glycerol 3-phosphate | cytosol | - | WP_075792991.1 | -
Diacylglycerol kinase (n-C18:0) | 1,2-Diacyl-sn-glycerol (dioctadecanoyl, n-C18:0) + ATP -> ADP + H+ + 1,2-dioctadecanoyl-sn-glycerol 3-phosphate | cytosol | - | WP_075792991.1 | -
Diacylglycerol kinase (n-C18:1) | 1,2-Diacyl-sn-glycerol (dioctadec-11-enoyl, n-C18:1) + ATP -> ADP + H+ + 1,2-dioctadec-11-enoyl-sn-glycerol 3-phosphate | cytosol | - | WP_075792991.1 | -
Lysophospholipase L2 (2-acylglycerophosphotidate, n-C16:0) | 2-hexadecanoyl-sn-glycerol 3-phosphate + H2O -> Glycerol 3-phosphate + 2 H+ + Hexadecanoate (n-C16:0) | cytosol | 3.1.1.5 | - | -
Glycerol-3-phosphate dehydrogenase (NAD) | Glycerol 3-phosphate + Nicotinamide adenine dinucleotide <-> Dihydroxyacetone phosphate + H+ + Nicotinamide adenine dinucleotide - reduced | cytosol | 1.1.1.94 | WP_075792353.1 or WP_075794116.1 | -
Glycerol-3-phosphate dehydrogenase (NADP) | Dihydroxyacetone phosphate + H+ + Nicotinamide adenine dinucleotide phosphate - reduced -> Glycerol 3-phosphate + Nicotinamide adenine dinucleotide phosphate | cytosol | 1.1.1.94 | WP_075794116.1 | -
Glycerol 3 phosphate dehydrogenase  menaquinone 7 | Glycerol 3-phosphate + Menaquinone 7 -> Dihydroxyacetone phosphate + Menaquinol 7 | cytosol | - | WP_075792353.1 | -
2-acyl-glycerophospho-ethanolamine acyltransferase (n-C16:0) | 2-Acyl-sn-glycero-3-phosphoethanolamine (n-C16:0) + ATP + Hexadecanoate (n-C16:0) -> AMP + Phosphatidylethanolamine (dihexadecanoyl, n-C16:0) + Diphosphate | cytosol | 2.3.1.40 | WP_075792649.1 | -
2-acyl-glycerophospho-glycerol acyltransferase (n-C16:0) | 2-Acyl-sn-glycero-3-phosphoglycerol (n-C16:0) + ATP + Hexadecanoate (n-C16:0) -> AMP + Phosphatidylglycerol (dihexadecanoyl, n-C16:0) + Diphosphate | cytosol | - | WP_075792649.1 | -
Lysophospholipase L2 (2-acylglycerophosphotidate, n-C16:1) | 2-hexadec-9-enoyl-sn-glycerol 3-phosphate + H2O -> Glycerol 3-phosphate + 2 H+ + Hexadecenoate (n-C16:1) | cytosol | - | - | -
2-acyl-glycerophospho-ethanolamine acyltransferase (n-C16:1) | 2-Acyl-sn-glycero-3-phosphoethanolamine (n-C16:1) + ATP + Hexadecenoate (n-C16:1) -> AMP + Phosphatidylethanolamine (dihexadec-9enoyl, n-C16:1) + Diphosphate | cytosol | - | WP_075792649.1 | -
2-acyl-glycerophospho-glycerol acyltransferase (n-C16:1) | 2-Acyl-sn-glycero-3-phosphoglycerol (n-C16:1) + ATP + Hexadecenoate (n-C16:1) -> AMP + Phosphatidylglycerol (dihexadec-9-enoyl, n-C16:1) + Diphosphate | cytosol | - | WP_075792649.1 | -
Lysophospholipase L2 (2-acylglycerophosphotidate, n-C18:1) | 2-octadec-11-enoyl-sn-glycerol 3-phosphate + H2O -> Glycerol 3-phosphate + 2 H+ + Octadecenoate (n-C18:1) | cytosol | - | - | -
2-acyl-glycerophospho-ethanolamine acyltransferase (n-C18:1) | 2-Acyl-sn-glycero-3-phosphoethanolamine (n-C18:1) + ATP + Octadecenoate (n-C18:1) -> AMP + Phosphatidylethanolamine (dioctadec-11-enoyl, n-C18:1) + Diphosphate | cytosol | - | WP_075792649.1 | -
2-acyl-glycerophospho-glycerol acyltransferase (n-C18:1) | 2-Acyl-sn-glycero-3-phosphoglycerol (n-C18:1) + ATP + Octadecenoate (n-C18:1) -> AMP + Phosphatidylglycerol (dioctadec-11-enoyl, n-C18:1) + Diphosphate | cytosol | - | WP_075792649.1 | -
Lysophospholipase L2 (2-acylglycerophosphoethanolamine, n-C12:0) | 2-Acyl-sn-glycero-3-phosphoethanolamine (n-C12:0) + H2O -> Dodecanoate (n-C12:0) + Sn-Glycero-3-phosphoethanolamine + H+ | cytosol | - | - | -
2-acyl-glycerophospho-ethanolamine acyltransferase (n-C12:0) | 2-Acyl-sn-glycero-3-phosphoethanolamine (n-C12:0) + ATP + Dodecanoate (n-C12:0) -> AMP + Phosphatidylethanolamine (didodecanoyl, n-C12:0) + Diphosphate | cytosol | - | WP_075792649.1 | -
2-acyl-glycerophospho-glycerol acyltransferase (n-C12:0) | 2-Acyl-sn-glycero-3-phosphoglycerol (n-C12:0) + ATP + Dodecanoate (n-C12:0) -> AMP + Phosphatidylglycerol (didodecanoyl, n-C12:0) + Diphosphate | cytosol | - | WP_075792649.1 | -
Glycerophosphodiester phosphodiesterase (Glycerophosphoethanolamine) | Sn-Glycero-3-phosphoethanolamine + H2O -> Ethanolamine + Glycerol 3-phosphate + H+ | cytosol | 3.1.4.46 | WP_075793673.1 or WP_075795118.1 | -
Lysophospholipase L2 (2-acylglycerophosphoethanolamine, n-C16:1) | 2-Acyl-sn-glycero-3-phosphoethanolamine (n-C16:1) + H2O -> Sn-Glycero-3-phosphoethanolamine + H+ + Hexadecenoate (n-C16:1) | cytosol | - | - | -
Lysophospholipase L2 (2-acylglycerophosphoglycerol, n-C12:0) | 2-Acyl-sn-glycero-3-phosphoglycerol (n-C12:0) + H2O -> Dodecanoate (n-C12:0) + Glycerophosphoglycerol + H+ | cytosol | - | - | -
Glycerophosphodiester phosphodiesterase (Glycerophosphoglycerol) | Glycerophosphoglycerol + H2O -> Glycerol + Glycerol 3-phosphate + H+ | cytosol | 3.1.4.46 | WP_075795118.1 | -
Lysophospholipase L2 (2-acylglycerophosphoglycerol, n-C14:0) | 2-Acyl-sn-glycero-3-phosphoglycerol (n-C14:0) + H2O -> Glycerophosphoglycerol + H+ + Tetradecanoate (n-C14:0) | cytosol | - | - | -
2-acyl-glycerophospho-ethanolamine acyltransferase (n-C14:0) | 2-Acyl-sn-glycero-3-phosphoethanolamine (n-C14:0) + ATP + Tetradecanoate (n-C14:0) -> AMP + Phosphatidylethanolamine (ditetradecanoyl, n-C14:0) + Diphosphate | cytosol | - | WP_075792649.1 | -
2-acyl-glycerophospho-glycerol acyltransferase (n-C14:0) | 2-Acyl-sn-glycero-3-phosphoglycerol (n-C14:0) + ATP + Tetradecanoate (n-C14:0) -> AMP + Phosphatidylglycerol (ditetradecanoyl, n-C14:0) + Diphosphate | cytosol | - | WP_075792649.1 | -
Lysophospholipase L2 (2-acylglycerophosphoglycerol, n-C14:1) | 2-Acyl-sn-glycero-3-phosphoglycerol (n-C14:1) + H2O -> Glycerophosphoglycerol + H+ + Tetradecenoate (n-C14:1) | cytosol | - | - | -
2-acyl-glycerophospho-ethanolamine acyltransferase (n-C14:1) | 2-Acyl-sn-glycero-3-phosphoethanolamine (n-C14:1) + ATP + Tetradecenoate (n-C14:1) -> AMP + Phosphatidylethanolamine (ditetradec-7-enoyl, n-C14:1) + Diphosphate | cytosol | - | WP_075792649.1 | -
2-acyl-glycerophospho-glycerol acyltransferase (n-C14:1) | 2-Acyl-sn-glycero-3-phosphoglycerol (n-C14:1) + ATP + Tetradecenoate (n-C14:1) -> AMP + Phosphatidylglycerol (ditetradec-7-enoyl, n-C14:1) + Diphosphate | cytosol | - | WP_075792649.1 | -
Lysophospholipase L2 (2-acylglycerophosphoglycerol, n-C16:0) | 2-Acyl-sn-glycero-3-phosphoglycerol (n-C16:0) + H2O -> Glycerophosphoglycerol + H+ + Hexadecanoate (n-C16:0) | cytosol | - | - | -
Lysophospholipase L2 (2-acylglycerophosphoglycerol, n-C16:1) | 2-Acyl-sn-glycero-3-phosphoglycerol (n-C16:1) + H2O -> Glycerophosphoglycerol + H+ + Hexadecenoate (n-C16:1) | cytosol | - | - | -
Lysophospholipase L2 (2-acylglycerophosphoglycerol, n-C18:0) | 2-Acyl-sn-glycero-3-phosphoglycerol (n-C18:0) + H2O -> Glycerophosphoglycerol + H+ + Octadecanoate (n-C18:0) | cytosol | - | - | -
2-acyl-glycerophospho-ethanolamine acyltransferase (n-C18:0) | 2-Acyl-sn-glycero-3-phosphoethanolamine (n-C18:0) + ATP + Octadecanoate (n-C18:0) -> AMP + Phosphatidylethanolamine (dioctadecanoyl, n-C18:0) + Diphosphate | cytosol | 2.3.1.40 | WP_075792649.1 | -
2-acyl-glycerophospho-glycerol acyltransferase (n-C18:0) | 2-Acyl-sn-glycero-3-phosphoglycerol (n-C18:0) + ATP + Octadecanoate (n-C18:0) -> AMP + Phosphatidylglycerol (dioctadecanoyl, n-C18:0) + Diphosphate | cytosol | - | WP_075792649.1 | -
Lysophospholipase L2 (2-acylglycerophosphoglycerol, n-C18:1) | 2-Acyl-sn-glycero-3-phosphoglycerol (n-C18:1) + H2O -> Glycerophosphoglycerol + H+ + Octadecenoate (n-C18:1) | cytosol | - | - | -
Phosphatidate phosphatase (periplasmic, n-C12:0) | H2O + 1,2-didodecanoyl-sn-glycerol 3-phosphate -> 1,2-Diacyl-sn-glycerol (didodecanoyl, n-C12:0) + Phosphate | periplasm | - | - | -
Phosphatidate phosphatase (periplasmic, n-C14:0) | H2O + 1,2-ditetradecanoyl-sn-glycerol 3-phosphate -> 1,2-Diacyl-sn-glycerol (ditetradecanoyl, n-C14:0) + Phosphate | periplasm | - | - | -
Phosphatidate phosphatase (periplasmic, n-C14:1) | H2O + 1,2-ditetradec-7-enoyl-sn-glycerol 3-phosphate -> 1,2-Diacyl-sn-glycerol (ditetradec-7-enoyl, n-C14:1) + Phosphate | periplasm | - | - | -
Phosphatidate phosphatase (periplasmic, n-C16:1) | H2O + 1,2-dihexadec-9-enoyl-sn-glycerol 3-phosphate -> 1,2-Diacyl-sn-glycerol (dihexadec-9-enoyl, n-C16:1) + Phosphate | periplasm | - | - | -
Phosphatidate phosphatase (periplasmic, n-C18:0) | H2O + 1,2-dioctadecanoyl-sn-glycerol 3-phosphate -> 1,2-Diacyl-sn-glycerol (dioctadecanoyl, n-C18:0) + Phosphate | periplasm | - | - | -
Phosphatidate phosphatase (periplasmic, n-C18:1) | H2O + 1,2-dioctadec-11-enoyl-sn-glycerol 3-phosphate -> 1,2-Diacyl-sn-glycerol (dioctadec-11-enoyl, n-C18:1) + Phosphate | periplasm | - | - | -
Phosphatidylglycerol phosphate phosphatase (periplasm, n-C14:0) | H2O + Phosphatidylglycerophosphate (didodecanoyl, n-C12:0) -> Phosphatidylglycerol (didodecanoyl, n-C12:0) + Phosphate | periplasm | 3.1.3.27 | - | -
Phospholipase A1 (phosphatidylglycerol, n-C12:0) (periplasm) | H2O + Phosphatidylglycerol (didodecanoyl, n-C12:0) -> 2-Acyl-sn-glycero-3-phosphoglycerol (n-C12:0) + Dodecanoate (n-C12:0) + H+ | periplasm | - | - | -
Phosphatidylglycerol phosphate phosphatase (periplasm, n-C14:0) | H2O + Phosphatidylglycerophosphate (ditetradecanoyl, n-C14:0) -> Phosphatidylglycerol (ditetradecanoyl, n-C14:0) + Phosphate | periplasm | - | - | -
Phospholipase A1 (phosphatidylglycerol, n-C14:0) (periplasm) | H2O + Phosphatidylglycerol (ditetradecanoyl, n-C14:0) -> 2-Acyl-sn-glycero-3-phosphoglycerol (n-C14:0) + H+ + Tetradecanoate (n-C14:0) | periplasm | - | - | -
Phosphatidylglycerol phosphate phosphatase (periplasm, n-C14:1) | H2O + Phosphatidylglycerophosphate (ditetradec-7-enoyl, n-C14:1) -> Phosphatidylglycerol (ditetradec-7-enoyl, n-C14:1) + Phosphate | periplasm | - | - | -
Phospholipase A1 (phosphatidylglycerol, n-C14:1) (periplasm) | H2O + Phosphatidylglycerol (ditetradec-7-enoyl, n-C14:1) -> 2-Acyl-sn-glycero-3-phosphoglycerol (n-C14:1) + H+ + Tetradecenoate (n-C14:1) | periplasm | - | - | -
Phosphatidylglycerol phosphate phosphatase (periplasm, n-C16:0) | H2O + Phosphatidylglycerophosphate (dihexadecanoyl, n-C16:0) -> Phosphatidylglycerol (dihexadecanoyl, n-C16:0) + Phosphate | periplasm | 3.1.3.27 | - | -
Phospholipase A1 (phosphatidylglycerol, n-C16:0) (periplasm) | H2O + Phosphatidylglycerol (dihexadecanoyl, n-C16:0) -> 2-Acyl-sn-glycero-3-phosphoglycerol (n-C16:0) + H+ + Hexadecanoate (n-C16:0) | periplasm | - | - | -
Phosphatidylglycerol phosphate phosphatase (periplasm, n-C16:1) | H2O + Phosphatidylglycerophosphate (dihexadec-9-enoyl, n-C16:1) -> Phosphatidylglycerol (dihexadec-9-enoyl, n-C16:1) + Phosphate | periplasm | 3.1.3.27 | - | -
Phospholipase A1 (phosphatidylglycerol, n-C16:1) (periplasm) | H2O + Phosphatidylglycerol (dihexadec-9-enoyl, n-C16:1) -> 2-Acyl-sn-glycero-3-phosphoglycerol (n-C16:1) + H+ + Hexadecenoate (n-C16:1) | periplasm | - | - | -
Phosphatidylglycerol phosphate phosphatase (periplasm, n-C18:0) | H2O + Phosphatidylglycerophosphate (dioctadecanoyl, n-C18:0) -> Phosphatidylglycerol (dioctadecanoyl, n-C18:0) + Phosphate | periplasm | 3.1.3.27 | - | -
Phospholipase A1 (phosphatidylglycerol, n-C18:0) (periplasm) | H2O + Phosphatidylglycerol (dioctadecanoyl, n-C18:0) -> 2-Acyl-sn-glycero-3-phosphoglycerol (n-C18:0) + H+ + Octadecanoate (n-C18:0) | periplasm | - | - | -
Phosphatidylglycerol phosphate phosphatase (periplasm, n-C18:1) | H2O + Phosphatidylglycerophosphate (dioctadec-11-enoyl, n-C18:1) -> Phosphatidylglycerol (dioctadec-11-enoyl, n-C18:1) + Phosphate | periplasm | 3.1.3.27 | - | -
Phospholipase A1 (phosphatidylglycerol, n-C18:1) (periplasm) | H2O + Phosphatidylglycerol (dioctadec-11-enoyl, n-C18:1) -> 2-Acyl-sn-glycero-3-phosphoglycerol (n-C18:1) + H+ + Octadecenoate (n-C18:1) | periplasm | - | - | -
Phospholipase A1 (phosphatidate, n-C16:0) (periplasm) | H2O + 1,2-dihexadecanoyl-sn-glycerol 3-phosphate -> 2-hexadecanoyl-sn-glycerol 3-phosphate + Hexadecanoate (n-C16:0) | periplasm | 3.1.1.32 | - | -
Phospholipase A1 (phosphatidate, n-C16:1) (periplasm) | H2O + 1,2-dihexadec-9-enoyl-sn-glycerol 3-phosphate -> 2-hexadec-9-enoyl-sn-glycerol 3-phosphate + Hexadecenoate (n-C16:1) | periplasm | - | - | -
Phospholipase A1 (phosphatidate, n-C18:1) (periplasm) | H2O + 1,2-dioctadec-11-enoyl-sn-glycerol 3-phosphate -> 2-octadec-11-enoyl-sn-glycerol 3-phosphate + Octadecenoate (n-C18:1) | periplasm | - | - | -
Phospholipase A1 (phosphatidylethanolamine, n-C12:0) (periplasm) | H2O + Phosphatidylethanolamine (didodecanoyl, n-C12:0) -> 2-Acyl-sn-glycero-3-phosphoethanolamine (n-C12:0) + Dodecanoate (n-C12:0) + H+ | periplasm | - | - | -
Phospholipase A1 (phosphatidylethanolamine, n-C14:0) (periplasm) | H2O + Phosphatidylethanolamine (ditetradecanoyl, n-C14:0) -> 2-Acyl-sn-glycero-3-phosphoethanolamine (n-C14:0) + H+ + Tetradecanoate (n-C14:0) | periplasm | - | - | -
Phospholipase A1 (phosphatidylethanolamine, n-C14:1) (periplasm) | H2O + Phosphatidylethanolamine (ditetradec-7-enoyl, n-C14:1) -> 2-Acyl-sn-glycero-3-phosphoethanolamine (n-C14:1) + H+ + Tetradecenoate (n-C14:1) | periplasm | - | - | -
Phospholipase A1 (phosphatidylethanolamine, n-C16:0) (periplasm) | H2O + Phosphatidylethanolamine (dihexadecanoyl, n-C16:0) -> 2-Acyl-sn-glycero-3-phosphoethanolamine (n-C16:0) + H+ + Hexadecanoate (n-C16:0) | periplasm | 3.1.1.32 | - | -
Phospholipase A1 (phosphatidylethanolamine, n-C16:1) (periplasm) | H2O + Phosphatidylethanolamine (dihexadec-9enoyl, n-C16:1) -> 2-Acyl-sn-glycero-3-phosphoethanolamine (n-C16:1) + H+ + Hexadecenoate (n-C16:1) | periplasm | - | - | -
Phospholipase A1 (phosphatidylethanolamine, n-C18:0) (periplasm) | H2O + Phosphatidylethanolamine (dioctadecanoyl, n-C18:0) -> 2-Acyl-sn-glycero-3-phosphoethanolamine (n-C18:0) + H+ + Octadecanoate (n-C18:0) | periplasm | 3.1.1.32 | - | -
Phospholipase A1 (phosphatidylethanolamine, n-C18:1) (periplasm) | H2O + Phosphatidylethanolamine (dioctadec-11-enoyl, n-C18:1) -> 2-Acyl-sn-glycero-3-phosphoethanolamine (n-C18:1) + H+ + Octadecenoate (n-C18:1) | periplasm | - | - | -
Phospholipase A2 (phosphatidylethanolamine, n-C12:0) (periplasm) | H2O + Phosphatidylethanolamine (didodecanoyl, n-C12:0) -> 1-Acyl-sn-glycero-3-phosphoethanolamine (n-C12:0) + Dodecanoate (n-C12:0) + H+ | periplasm | - | - | -
Lysophospholipase L1 (2-acylglycerophosphoethanolamine, n-C12:0) (periplasm) | 1-Acyl-sn-glycero-3-phosphoethanolamine (n-C12:0) + H2O -> Dodecanoate (n-C12:0) + Sn-Glycero-3-phosphoethanolamine + H+ | periplasm | - | WP_075791192.1 | -
Phospholipase A2 (phosphatidylethanolamine, n-C14:0) (periplasm) | H2O + Phosphatidylethanolamine (ditetradecanoyl, n-C14:0) -> 1-Acyl-sn-glycero-3-phosphoethanolamine (n-C14:0) + H+ + Tetradecanoate (n-C14:0) | periplasm | - | - | -
Lysophospholipase L1 (2-acylglycerophosphoethanolamine, n-C14:0) (periplasm) | 1-Acyl-sn-glycero-3-phosphoethanolamine (n-C14:0) + H2O -> Sn-Glycero-3-phosphoethanolamine + H+ + Tetradecanoate (n-C14:0) | periplasm | - | WP_075791192.1 | -
Phospholipase A2 (phosphatidylethanolamine, n-C14:1) (periplasm) | H2O + Phosphatidylethanolamine (ditetradec-7-enoyl, n-C14:1) -> 1-Acyl-sn-glycero-3-phosphoethanolamine (n-C14:1) + H+ + Tetradecenoate (n-C14:1) | periplasm | - | - | -
Lysophospholipase L1 (2-acylglycerophosphoethanolamine, n-C14:1) (periplasm) | 1-Acyl-sn-glycero-3-phosphoethanolamine (n-C14:1) + H2O -> Sn-Glycero-3-phosphoethanolamine + H+ + Tetradecenoate (n-C14:1) | periplasm | - | WP_075791192.1 | -
Phospholipase A2 (phosphatidylethanolamine, n-C16:0) (periplasm) | H2O + Phosphatidylethanolamine (dihexadecanoyl, n-C16:0) -> 1-Acyl-sn-glycero-3-phosphoethanolamine (n-C16:0) + H+ + Hexadecanoate (n-C16:0) | periplasm | - | - | -
Lysophospholipase L1 (2-acylglycerophosphoethanolamine, n-C16:0) (periplasm) | 1-Acyl-sn-glycero-3-phosphoethanolamine (n-C16:0) + H2O -> Sn-Glycero-3-phosphoethanolamine + H+ + Hexadecanoate (n-C16:0) | periplasm | - | WP_075791192.1 | -
Phospholipase A2 (phosphatidylethanolamine, n-C18:0) (periplasm) | H2O + Phosphatidylethanolamine (dioctadecanoyl, n-C18:0) -> 1-Acyl-sn-glycero-3-phosphoethanolamine (n-C18:0) + H+ + Octadecanoate (n-C18:0) | periplasm | - | - | -
Lysophospholipase L1 (2-acylglycerophosphoethanolamine, n-C18:0) (periplasm) | 1-Acyl-sn-glycero-3-phosphoethanolamine (n-C18:0) + H2O -> Sn-Glycero-3-phosphoethanolamine + H+ + Octadecanoate (n-C18:0) | periplasm | - | WP_075791192.1 | -
Phospholipase A2 (phosphatidylethanolamine, n-C18:1) (periplasm) | H2O + Phosphatidylethanolamine (dioctadec-11-enoyl, n-C18:1) -> 1-Acyl-sn-glycero-3-phosphoethanolamine (n-C18:1) + H+ + Octadecenoate (n-C18:1) | periplasm | - | - | -
Lysophospholipase L1 (2-acylglycerophosphoethanolamine, n-C18:1) (periplasm) | 1-Acyl-sn-glycero-3-phosphoethanolamine (n-C18:1) + H2O -> Sn-Glycero-3-phosphoethanolamine + H+ + Octadecenoate (n-C18:1) | periplasm | - | WP_075791192.1 | -

Genes: WP_075792649.1, WP_075792296.1, WP_036168404.1, WP_083685096.1, WP_075793221.1, WP_075792991.1, WP_075791934.1, WP_075792353.1, WP_075794116.1, WP_075793673.1, WP_075795118.1, WP_075791192.1, WP_075794656.1, WP_075792278.1, WP_075796700.1, WP_075792473.1, WP_075793660.1